One subsystem of AGORA2 Bifidobacterium bifidum ERR1022335, a genome-scale metabolic model of Bifidobacterium bifidum ERR1022335, version 2.01: 13 reactions and 13 genes.

1. aspartate kinase, irreversible
   L-aspartate + ATP -> 4-Phospho-L-aspartate + ADP  (cytosol)
   Genes: ERR1022335.contigs.RAST.CDS.1268 or ERR1022335.contigs.RAST.CDS.1269

2. aspartate-semialdehyde dehydrogenase, EC 1.2.1.11
   L-Aspartate 4-semialdehyde + NADP+ + phosphate <-> 4-Phospho-L-aspartate + H+ + NADPH  (cytosol)
   Genes: ERR1022335.contigs.RAST.CDS.1266
   MetaNetX MNXR832

3. glycine cleavage complex, EC 2.1.2.10
   S-Aminomethyldihydrolipoylprotein + 5,6,7,8-Tetrahydrofolate -> Dihydrolipolprotein + 5,10-Methylenetetrahydrofolate + Ammonium  (cytosol)
   Genes: unknown gene and ERR1022335.contigs.RAST.CDS.1675
   MetaNetX MNXR82977

4. glycine-cleavage complex, EC 1.8.1.4
   Dihydrolipolprotein + NAD+ -> H+ + Lipoylprotein + NADH  (cytosol)
   Genes: (ERR1022335.contigs.RAST.CDS.1675 and unknown genes and ERR1022335.contigs.RAST.CDS.1675 and unknown gene)
   MetaNetX MNXR2572

5. homoserine dehydrogenase (NADH), EC 1.1.1.3
   L-homoserine + NAD+ <-> L-Aspartate 4-semialdehyde + H+ + NADH  (cytosol)
   Genes: ERR1022335.contigs.RAST.CDS.1823
   MetaNetX MNXR3044

6. homoserine dehydrogenase (NADPH), EC 1.1.1.3
   L-homoserine + NADP+ <-> L-Aspartate 4-semialdehyde + H+ + NADPH  (cytosol)
   Genes: ERR1022335.contigs.RAST.CDS.1823
   MetaNetX MNXR3045

7. homoserine kinase, EC 2.7.1.39
   ATP + L-homoserine -> ADP + H+ + O-phosphonato-L-homoserine(2-)  (cytosol)
   Genes: ERR1022335.contigs.RAST.CDS.1822
   Rhea 13988; KEGG R01771; MetaNetX MNXR100737

8. Threonine Synthase, EC 4.2.3.1
   H2O + O-phosphonato-L-homoserine(2-) -> phosphate + L-threonine  (cytosol)
   Genes: ERR1022335.contigs.RAST.CDS.706
   KEGG R01466; MetaNetX MNXR104846

9. Threonine aldolase
   L-threonine -> Acetaldehyde + Glycine  (cytosol)
   Genes: ERR1022335.contigs.RAST.CDS.999

10. L-Threonine Deaminase, EC 4.3.1.19
   L-threonine -> 2-Oxobutanoate + Ammonium  (cytosol)
   Genes: ERR1022335.contigs.RAST.CDS.1066
   KEGG R00996; MetaNetX MNXR104714

11. 3-Phospho-D-glycerateNAD+ 2-oxidoreductase, EC 1.1.1.95
   3-Phospho-D-glycerate + NAD+ <-> 3-phosphonatooxypyruvate(3-) + H+ + NADH  (cytosol)
   Genes: ERR1022335.contigs.RAST.CDS.1521 or ERR1022335.contigs.RAST.CDS.447
   MetaNetX MNXR4184

12. Phosphoserine Transaminase, EC 2.6.1.52
   3-phosphonatooxypyruvate(3-) + L-glutamate -> 2-Oxoglutarate + O-Phospho-L-serine  (cytosol)
   Genes: ERR1022335.contigs.RAST.CDS.799
   Rhea 14332; KEGG R04173; MetaNetX MNXR103225

13. Phosphoserine Phosphatase (L-Serine), EC 3.1.3.3
   H2O + O-Phospho-L-serine -> phosphate + L-serine  (cytosol)
   Genes: ERR1022335.contigs.RAST.CDS.1432
   Rhea 21211; KEGG R00582; MetaNetX MNXR103260

Genes: ERR1022335.contigs.RAST.CDS.1266, ERR1022335.contigs.RAST.CDS.1268, ERR1022335.contigs.RAST.CDS.1269, ERR1022335.contigs.RAST.CDS.1675, ERR1022335.contigs.RAST.CDS.1823, ERR1022335.contigs.RAST.CDS.1822, ERR1022335.contigs.RAST.CDS.1521, ERR1022335.contigs.RAST.CDS.447, ERR1022335.contigs.RAST.CDS.799, ERR1022335.contigs.RAST.CDS.1432, ERR1022335.contigs.RAST.CDS.999, ERR1022335.contigs.RAST.CDS.1066, ERR1022335.contigs.RAST.CDS.706

Subsystem: Glycine, serine, alanine, and threonine metabolism